Organism: Zunongwangia profunda SM-A87. Proteins placed by automatic annotation (unreviewed entries).

Sub-pathway: FAD from FMN
Step 1 of 1: FAD synthase (EC 2.7.7.2); riboflavin kinase (EC 2.7.1.26). Genes: ZPR_0451 (D5BET0)
  FMN + ATP + H(+) = FAD + diphosphate [RHEA:17237]
  riboflavin + ATP = FMN + ADP + H(+) [RHEA:14357]

Pathway: FAD biosynthesis (cofactor biosynthesis) in Zunongwangia profunda SM-A87.
